Acetyl-CoA biosynthesis in Mycobacterium cookii

Class: Metabolic intermediate biosynthesis. Proteins placed by automatic annotation (unreviewed entries).

Sub-pathway: acetyl-CoA from acetate
Step 1 of 2: acetate kinase (EC 2.7.2.1). Genes: ackA (MCOO_37860, A0A7I7L1S1)
  acetate + ATP = acetyl phosphate + ADP [RHEA:11352]
Step 2 of 2: phosphate acetyltransferase (EC 2.3.1.8). Genes: pta (MCOO_37850, A0A7I7L076)
  acetyl-CoA + phosphate = acetyl phosphate + CoA [RHEA:19521]
